Integrin signaling - Arabidopsis thaliana (thale cress)
KEGG pathway ath04518
Organism: Arabidopsis thaliana (thale cress) (Eukaryotes > Plants > Eudicots > Mustard family)

Genes:
- SK41 (AT1G09840): shaggy-like protein kinase 41 [K03083; EC 2.7.11.26]
- ROP2 (AT1G20090): RHO-related protein from plants 2 [K04392]
- TOR (AT1G50030): target of rapamycin [K07203; EC 2.7.11.1]
- SK42 (AT1G57870): shaggy-like kinase 42 [K03083; EC 2.7.11.26]
- ARAC5 (AT1G75840): RAC-like GTP binding protein 5 [K04392]
- ARAC1 (AT2G17800): RAC-like 1 [K04392]
- ARAC9 (AT2G44690): RAC-like 9 [K04392]
- ROP10 (AT3G48040): RHO-related protein from plants 10 [K04392]
- ROP1 (AT3G51300): RHO-related protein from plants 1 [K04392]
- ROP9 (AT4G28950): RHO-related protein from plants 9 [K04392]
- RAC3 (AT4G35020): RAC-like 3 [K04392]
- RAC6 (AT4G35950): RAC-like 6 [K04392]
- RAC2 (AT5G45970): RAC-like 2 [K04392]
- RAC10 (AT5G62880): RAC-like 10 [K04392]
